RNA processing > pre-mRNA splicing
Punica granatum, MapMan bin assignment (PLAZA 5.0)

Identifier: 16.2
Parent bin: RNA processing
Child terms with annotated genes: RNA processing > pre-mRNA splicing > U2-type-intron-specific major spliceosome (50); RNA processing > pre-mRNA splicing > U1/U2/U4/U5-associated Sm accessory ribonucleoprotein complex (10); RNA processing > pre-mRNA splicing > U6-associated LSm accessory ribonucleoprotein complex (9); RNA processing > pre-mRNA splicing > U12-type-intron-specific minor spliceosome (8); RNA processing > pre-mRNA splicing > spliceosome-associated non-snRNP MOS4-associated complex (MAC) (16); RNA processing > pre-mRNA splicing > spliceosome-associated non-snRNP factor activities (20); RNA processing > pre-mRNA splicing > spliceosome assembly and disassembly (15)

RNA processing > pre-mRNA splicing > U2-type-intron-specific major spliceosome (50):
PGR031G1309, PGR044G1237, PGR031G0434, PGR142G0268, PGR083G2332, PGR102G0588, PGR004G0521, PGR119G0421, PGR102G3118, PGR142G3382, PGR031G0745, PGR044G2151, PGR055G0004, PGR042G0302, PGR102G0082, PGR042G2289, PGR044G2466, PGR119G1930, PGR044G2753, PGR102G2017, PGR042G0244, PGR142G0360, PGR102G1472, PGR031G2029, PGR042G1263,
PGR031G3281, PGR142G3472, PGR102G2748, PGR044G2205, PGR142G1700, PGR031G1643, PGR142G2878, PGR119G0338, PGR083G1318, PGR142G1078, PGR142G4455, PGR003G0013, PGR084G0008, PGR042G0077, PGR119G1284, PGR102G3099, PGR119G0969, PGR119G1015, PGR142G2863, PGR042G2127, PGR119G0162, PGR031G0758, PGR083G1561, PGR142G1417, PGR102G0671

RNA processing > pre-mRNA splicing > U1/U2/U4/U5-associated Sm accessory ribonucleoprotein complex (10):
- PGR004G2226
- PGR031G0751
- PGR042G3902
- PGR044G1675
- PGR044G1843
- PGR044G2568
- PGR102G2408
- PGR142G0436
- PGR142G2529
- PGR142G3562

RNA processing > pre-mRNA splicing > U6-associated LSm accessory ribonucleoprotein complex (9):
PGR044G0879 PGR102G2595 PGR083G0158 PGR044G2002 PGR119G1472 PGR044G2430 PGR042G3106 PGR119G1849 PGR042G0059

RNA processing > pre-mRNA splicing > U12-type-intron-specific minor spliceosome (8):
PGR031G0061 PGR031G2961 PGR042G1130 PGR042G2181 PGR042G3242 PGR142G0158 PGR142G1789 PGR142G1978

RNA processing > pre-mRNA splicing > spliceosome-associated non-snRNP MOS4-associated complex (MAC) (16):
PGR004G0877, PGR004G1144, PGR004G2696, PGR031G3359, PGR042G1909, PGR042G2393, PGR042G2923, PGR044G2633, PGR083G0394, PGR083G2233, PGR102G1063, PGR102G1252, PGR119G1074, PGR142G0905, PGR142G1000, PGR142G1874

RNA processing > pre-mRNA splicing > spliceosome-associated non-snRNP factor activities (20):
PGR004G0332, PGR031G0776, PGR031G2236, PGR031G3406, PGR031G3502, PGR042G0009, PGR042G1124, PGR044G0052, PGR044G0141, PGR044G0210, PGR044G0290, PGR044G1683, PGR044G2059, PGR083G2148, PGR102G2193, PGR119G0664, PGR122G0008, PGR142G0753, PGR142G1406, PGR142G2122

RNA processing > pre-mRNA splicing > spliceosome assembly and disassembly (15):
PGR004G1561, PGR031G2485, PGR044G0202, PGR044G0800, PGR044G1093, PGR044G2045, PGR083G0820, PGR083G0994, PGR083G1659, PGR083G2294, PGR119G0528, PGR119G1060, PGR119G1357, PGR119G2426, PGR142G0302
